Organism: Citrullus lanatus subsp. vulgaris cv. Charleston Gray
Source: WatermelonCyc enzyme list, placed on PMN pathways by enzyme name (computationally predicted pathway/genome database)

Steps:
1. a 5,10-methenyltetrahydrofolate + H2O <=> an N10-formyltetrahydrofolate + H+ (EC 3.5.4.9)
   enzyme: methenyltetrahydrofolate cyclohydrolase, encoded by CLCG04G005110, CLCG05G001710, CLCG10G010760
2. an N10-formyltetrahydrofolate + N1-(5-phospho-β-D-ribosyl)glycinamide => a tetrahydrofolate + N2-formyl-N1-(5-phospho-β-D-ribosyl)glycinamide + H+ (EC 2.1.2.2)
   enzyme: phosphoribosylglycinamide formyltransferase, encoded by CLCG09G000980

Genes (4): CLCG04G005110, CLCG05G001710, CLCG10G010760, CLCG09G000980

Pathway name: tetrahydrofolate salvage from 5,10-methenyltetrahydrofolate

Identifier: PWY-6613
Synonyms: folic acid salvage; folate salvage; THF salvage
Pathway class: Folate Biosynthesis
Linked pathways: 5,6,7,8-tetrahydrofolate -> folate polyglutamylation
Evidence in the reference record: experimental

Summary (from the reference record of this pathway):
General Background

Tetrahydrofolate (vitamin B9) and its derivatives, commonly termed folates, are essential cofactors that facilitate the transfer of one-carbon units from donor molecules into important biosynthetic pathways leading to methionine, purine, and pyrimidine biosynthesis. Folates also mediate the interconversion of serine and glycine, play a role in histidine catabolism [PMID 11001804], and in plants are also involved in photorespiration, amino acid metabolism and chloroplastic protein biosynthesis [PMID 11960743] [PMID 12644692].

Folates are abundant in green leaves, and folic acid was initially isolated from a large amount (four tons) of spinach leaves. The name folate is derived from the Latin folium (leaf) [PMID 3067148].

Folates are modified by the addition of glutamate moieties conjugated one to another via a series of γ-glutamyl links to form an oligo-γ-glutamyl tail. The polyglutamylated forms are usually preferred by the enzymes that use folates since the turnover rate of those compounds is markedly increased [PMID 9190084]. In addition, in eukaryotic cells the glutamylated forms of folate facilitate the retention of the vitamin within the cell and its subcellular compartments [PMID 1916088].

tetrahydropteroyl mono-L-glutamate (H4PteGlu1) is merely the parent structure of this large family of coenzymes. Members of the family differ in the oxidation state of the pteridine ring, the character of the one-carbon substituent at the N5 and N10 positions (see folate transformations I), and the number of conjugated glutamate residues (see folate polyglutamylation).

About This Pathway

While plants and many microorganisms can synthesize folate coenzymes by the de novo synthesis pathway (see superpathway of tetrahydrofolate biosynthesis), many of them are also capable of salvaging folate from different varieties, such as the 5,10-methenyl form, or the 5- or 10-formyl forms. This pathway describes the conversion of pre-existing 5,10-methylene-tetrahydrofolate and N10-formyl-tetrahydrofolate to tetrahydrofolate.

As vertebrates are not able to synthesize folate in vivo, they are absolutely dependent on nutritional sources, making folate a vitamin. Food folates exist mainly as the polyglutamylated forms N5-methyl-tetrahydrofolate and N10-formyl-tetrahydrofolate (formyl-H4PteGlun) [PMID 405403]. The polyglutamyl folates are first hydrolyzed to monoglutamate forms by γ-glutamyl hydrolase, and subsequently metabolized into N5-methyl-tetrahydropteroyl mono-L-glutamate. More about that process is found at the pathway glutamate removal from folates.

Insufficient supply of the vitamin in vertebrates leads to anemia in adults, and has been shown to cause neural tube malformation in human embryos [PMID 11744531]. In addition, folate defficiency has been linked to a number of other birth defects, several types of cancer, dementia, affective disorders, Down's syndrom, and serious conditions affecting pregnancy outcome (for a review, see [PMID 11001804]).
